Novobiocin biosynthesis in Vitis vinifera
Subsystem of Path2Models BMID000000140964, a genome-scale metabolic model of Vitis vinifera. It holds 1 reaction and 12 genes.
The model assigns no subsystems; reactions are grouped by the KEGG pathway of their KEGG reaction, so a group may be only a fragment of its pathway. Arrows are two-way because the pipeline did not curate directions.

- 2-oxoglutarate + L-tyrosine zwitterion <=> 3-(4-hydroxyphenyl)pyruvate + L-glutamate in the intracellular. L-tyrosine:2-oxoglutarate aminotransferase (EC 2.6.1.1, 2.6.1.5, 2.6.1.57, 2.6.1.9), encoded by LOC100241782 or LOC100242005 or LOC100247148 or LOC100253895 or LOC100259032 or LOC100242364 or LOC100243028 or LOC100245826 or LOC100254127 or LOC100256163 or LOC100268005 or LOC100255576.